Vesicle trafficking > endocytic trafficking > ESCRT-mediated sorting > ESCRT-III complex > component VPS32/SNF7
Oryza sativa ssp. indica, MapMan bin assignment (PLAZA 5.0)

Identifier: 22.4.1.3.2
Parent bin: Vesicle trafficking > endocytic trafficking > ESCRT-mediated sorting > ESCRT-III complex

Genes assigned to this bin (4):
OsR498G0612916900.01 OsR498G0916877500.01 OsR498G1119346000.01 OsR498G1220823700.01
